# Lus10040684.g targets

Organism: Linum usitatissimum
Source: PlantRegMap
Method: promoter scan with the factor's binding motif, no further support

Genes with the motif in their promoter (365):
Lus10000182.g, Lus10000316.g, Lus10000444.g, Lus10000500.g, Lus10000513.g, Lus10000626.g, Lus10000647.g, Lus10000692.g, Lus10000731.g, Lus10000823.g, Lus10000884.g, Lus10000892.g, Lus10000922.g, Lus10000991.g, Lus10001021.g, Lus10001293.g, Lus10001331.g, Lus10001603.g, Lus10001647.g, Lus10001660.g, Lus10002004.g, Lus10002020.g, Lus10002102.g, Lus10002116.g, Lus10002262.g,
Lus10002390.g, Lus10002478.g, Lus10002689.g, Lus10002693.g, Lus10002899.g, Lus10003123.g, Lus10003668.g, Lus10003830.g, Lus10004045.g, Lus10004142.g, Lus10004144.g, Lus10004148.g, Lus10004192.g, Lus10004201.g, Lus10004243.g, Lus10004287.g, Lus10004488.g, Lus10004631.g, Lus10004647.g, Lus10004677.g, Lus10004852.g, Lus10004892.g, Lus10004893.g, Lus10005070.g, Lus10005097.g,
Lus10005167.g, Lus10005190.g, Lus10005268.g, Lus10005487.g, Lus10005592.g, Lus10005601.g, Lus10005602.g, Lus10005636.g, Lus10005719.g, Lus10005720.g, Lus10005735.g, Lus10005755.g, Lus10005892.g, Lus10006185.g, Lus10006222.g, Lus10006282.g, Lus10006417.g, Lus10006418.g, Lus10006464.g, Lus10006535.g, Lus10006645.g, Lus10006678.g, Lus10006686.g, Lus10006927.g, Lus10007073.g,
Lus10007302.g, Lus10007362.g, Lus10007644.g, Lus10007714.g, Lus10007877.g, Lus10008166.g, Lus10008339.g, Lus10008361.g, Lus10008538.g, Lus10008894.g, Lus10009309.g, Lus10009375.g, Lus10009545.g, Lus10009550.g, Lus10009618.g, Lus10009634.g, Lus10009655.g, Lus10009675.g, Lus10009757.g, Lus10009782.g, Lus10010082.g, Lus10010121.g, Lus10010587.g, Lus10011212.g, Lus10011314.g,
Lus10011426.g, Lus10011480.g, Lus10011530.g, Lus10011573.g, Lus10011583.g, Lus10011839.g, Lus10011964.g, Lus10011971.g, Lus10011986.g, Lus10012003.g, Lus10012026.g, Lus10012085.g, Lus10012285.g, Lus10012423.g, Lus10012669.g, Lus10012701.g, Lus10012724.g, Lus10012730.g, Lus10012763.g, Lus10012863.g, Lus10013145.g, Lus10013237.g, Lus10013509.g, Lus10013650.g, Lus10013902.g,
Lus10013963.g, Lus10014109.g, Lus10014174.g, Lus10014235.g, Lus10014282.g, Lus10014442.g, Lus10014537.g, Lus10014775.g, Lus10015143.g, Lus10015267.g, Lus10015296.g, Lus10015352.g, Lus10015405.g, Lus10015475.g, Lus10015554.g, Lus10015559.g, Lus10015671.g, Lus10015672.g, Lus10015711.g, Lus10015793.g, Lus10015854.g, Lus10015992.g, Lus10016280.g, Lus10016392.g, Lus10017088.g,
Lus10017324.g, Lus10017325.g, Lus10017406.g, Lus10017471.g, Lus10017658.g, Lus10017814.g, Lus10017846.g, Lus10017900.g, Lus10018073.g, Lus10018080.g, Lus10018146.g, Lus10018205.g, Lus10018215.g, Lus10018303.g, Lus10018364.g, Lus10018456.g, Lus10018503.g, Lus10018588.g, Lus10018724.g, Lus10018729.g, Lus10019087.g, Lus10019292.g, Lus10019398.g, Lus10019413.g, Lus10019555.g,
Lus10019558.g, Lus10019772.g, Lus10019801.g, Lus10019900.g, Lus10019946.g, Lus10020059.g, Lus10020369.g, Lus10020374.g, Lus10020626.g, Lus10020772.g, Lus10020773.g, Lus10020781.g, Lus10020814.g, Lus10020845.g, Lus10020882.g, Lus10020916.g, Lus10020970.g, Lus10020997.g, Lus10021027.g, Lus10021051.g, Lus10021073.g, Lus10021221.g, Lus10021332.g, Lus10021531.g, Lus10021611.g,
Lus10021827.g, Lus10021867.g, Lus10021932.g, Lus10021981.g, Lus10022037.g, Lus10022079.g, Lus10022182.g, Lus10022199.g, Lus10022221.g, Lus10022481.g, Lus10022679.g, Lus10022738.g, Lus10022772.g, Lus10022812.g, Lus10023118.g, Lus10023137.g, Lus10023184.g, Lus10023366.g, Lus10023396.g, Lus10023510.g, Lus10023634.g, Lus10023825.g, Lus10024172.g, Lus10024180.g, Lus10024219.g,
Lus10024276.g, Lus10024490.g, Lus10024550.g, Lus10024788.g, Lus10024825.g, Lus10025061.g, Lus10025146.g, Lus10025149.g, Lus10025150.g, Lus10025379.g, Lus10025390.g, Lus10025461.g, Lus10025811.g, Lus10025919.g, Lus10026192.g, Lus10026358.g, Lus10026466.g, Lus10026564.g, Lus10026633.g, Lus10026892.g, Lus10027553.g, Lus10027563.g, Lus10027601.g, Lus10027795.g, Lus10027843.g,
Lus10028668.g, Lus10028674.g, Lus10028811.g, Lus10028851.g, Lus10029077.g, Lus10029089.g, Lus10029105.g, Lus10029170.g, Lus10029273.g, Lus10029405.g, Lus10029717.g, Lus10029793.g, Lus10029912.g, Lus10030160.g, Lus10030207.g, Lus10030240.g, Lus10030252.g, Lus10030328.g, Lus10030508.g, Lus10030560.g, Lus10030650.g, Lus10030682.g, Lus10030836.g, Lus10031058.g, Lus10031198.g,
Lus10031199.g, Lus10031493.g, Lus10031540.g, Lus10031587.g, Lus10031823.g, Lus10031905.g, Lus10032078.g, Lus10032151.g, Lus10032212.g, Lus10032258.g, Lus10032360.g, Lus10032481.g, Lus10032518.g, Lus10032530.g, Lus10032558.g, Lus10032562.g, Lus10033413.g, Lus10033460.g, Lus10033486.g, Lus10033667.g, Lus10033672.g, Lus10033925.g, Lus10033950.g, Lus10034091.g, Lus10034152.g,
Lus10034168.g, Lus10034568.g, Lus10034893.g, Lus10034895.g, Lus10035138.g, Lus10035155.g, Lus10035205.g, Lus10035375.g, Lus10035442.g, Lus10035688.g, Lus10036242.g, Lus10036249.g, Lus10036545.g, Lus10036780.g, Lus10036823.g, Lus10036851.g, Lus10036871.g, Lus10037058.g, Lus10037155.g, Lus10037308.g, Lus10037513.g, Lus10037527.g, Lus10037659.g, Lus10037805.g, Lus10037810.g,
Lus10038031.g, Lus10038059.g, Lus10038108.g, Lus10038145.g, Lus10038161.g, Lus10038182.g, Lus10038327.g, Lus10038390.g, Lus10038407.g, Lus10038500.g, Lus10038760.g, Lus10038855.g, Lus10039152.g, Lus10039312.g, Lus10039568.g, Lus10039715.g, Lus10040027.g, Lus10040071.g, Lus10040641.g, Lus10040690.g, Lus10040835.g, Lus10040853.g, Lus10040940.g, Lus10041014.g, Lus10041312.g,
Lus10041383.g, Lus10041548.g, Lus10041604.g, Lus10041739.g, Lus10041836.g, Lus10042153.g, Lus10042300.g, Lus10042350.g, Lus10042475.g, Lus10042496.g, Lus10042595.g, Lus10042704.g, Lus10043103.g, Lus10043289.g, Lus10043416.g
